MapMan bin: Protein homeostasis > ubiquitin-proteasome system > 26S proteasome > regulation
Species: Durio zibethinus
Database: MapMan bin assignment (PLAZA 5.0)
Identifier: 19.2.5.3
Parent bin: Protein homeostasis > ubiquitin-proteasome system > 26S proteasome
Child terms with annotated genes: Protein homeostasis > ubiquitin-proteasome system > 26S proteasome > regulation > regulatory protein (PTRE1) (2)

Protein homeostasis > ubiquitin-proteasome system > 26S proteasome > regulation > regulatory protein (PTRE1) (2):
Duzib093G0395, Duzib106G0220
